Reactions with no subsystem in Nautilia profundicola AmH
Subsystem of EMBL GEMs Nautilia profundicola AmH, a genome-scale metabolic model of Nautilia profundicola AmH. It holds 6 reactions and 3 genes.

1. IMP cyclohydrolase, EC 3.5.4.10
   5-Formamido-1-(5-phospho-D-ribosyl)imidazole-4-carboxamide → H2O + IMP  (cytosol)
   Genes: WP_015902822.1

2. KDOCT, EC 2.7.7.38
   CTP + 3-Deoxy-D-manno-2-octulosonate → CMP-3-deoxy-D-manno-octulosonate + Diphosphate  (cytosol)
   Genes: WP_015902330.1

3. SCYSSL
   2 Reduced glutathione + S-Sulfo-L-cysteine ⇌ L-Cysteine + Oxidized glutathione + H+ + Sulfite  (cytosol)

4. Biomass reaction
   0.000215957 10-Formyltetrahydrofolate + 0.497466 L-Alanine + 0.000215957 S-Adenosyl-L-methionine + 0.286451 L-Arginine + 0.233442 L-Asparagine + 0.233442 L-Aspartate + 52.4155 ATP + 0.00504062 Calcium + 0.00504062 Chloride + 0.000557809 Coenzyme A + 9.68419e-05 Co2+ + 0.129292 CTP + 0.000686609 Cu2+ + 0.0886878 L-Cysteine + 0.0253397 DATP + 0.0261638 DCTP + 0.0261638 DGTP + 0.0253397 DTTP + 0.000215957 Flavin adenine dinucleotide oxidized + 0.00650293 Fe2+ + 0.00756142 Fe3+ + 0.254849 L-Glutamine + 0.254849 L-Glutamate + 0.59329 Glycine + 0.208303 GTP + 47.0666 H2O + 0.0917461 L-Histidine + 0.281354 L-Isoleucine + 0.189029 Potassium + 0.436303 L-Leucine + 0.332324 L-Lysine + 0.148832 L-Methionine + 0.00840103 Magnesium + 0.000215957 5,10-Methylenetetrahydrofolate + 0.000669178 Mn2+ + 9.68419e-05 Menaquinol 8 + 0.00177318 Nicotinamide adenine dinucleotide + 0.000432883 Nicotinamide adenine dinucleotide phosphate + 0.179414 L-Phenylalanine + 0.214074 L-Proline + 0.000215957 Pyridoxal 5'-phosphate + 0.000215957 Riboflavin + 0.208977 L-Serine + 0.004201 Sulfate + 0.000215957 5,6,7,8-Tetrahydrofolate + 0.000215957 Thiamine diphosphate + 0.245675 L-Threonine + 0.0550478 L-Tryptophan + 0.133541 L-Tyrosine + 0.0968419 Undecaprenyl-diphospho-N-acetylmuramoyl-(N-acetylglucosamine)-L-ala-D-glu-meso-2,6-diaminopimeloyl-D-ala-D-ala + 0.139553 UTP + 0.409798 L-Valine + 0.000330231 Zinc → 52.2462 ADP + 52.2462 H+ + 52.242 Phosphate + 0.749462 Diphosphate  (cytosol)

5. Oxygen Independent coproporphyrinogen-III oxidase
   2 S-Adenosyl-L-methionine + Coproporphyrinogen III + 2 Nicotinamide adenine dinucleotide phosphate - reduced + 2 Ferredoxin (oxidized form 4:2) → 2 CO2 + 2 5'-Deoxyadenosine + 2 H+ + 2 L-Methionine + 2 Nicotinamide adenine dinucleotide phosphate + Protoporphyrinogen IX + 2 Ferredoxin (reduced form 4:2)  (cytosol)
   Genes: WP_015902434.1

6. Nitrogenase
   16 ATP + 16 H2O + 4 Ferredoxin (reduced form 4:2) + Nitrogen → 16 ADP + 6 H+ + H2 + 2 Ammonium + 16 Phosphate + 4 Ferredoxin (oxidized form 4:2)  (cytosol)